MapMan bin: Phytohormone action > signalling peptides > NCRP (non-cysteine-rich-peptide) category > GLV/RGF/CLEL-peptide activity > RGF-peptide receptor (RGFR)
Species: Ananas comosus
Database: MapMan bin assignment (PLAZA 5.0)
Identifier: 11.10.1.8.2
Parent bin: Phytohormone action > signalling peptides > NCRP (non-cysteine-rich-peptide) category > GLV/RGF/CLEL-peptide activity

Genes assigned to this bin (5):
- Aco009838
- Aco014357
- LOC109706493 (probable LRR receptor-like serine/threonine-protein kinase At4g26540)
- LOC109707083 (receptor-like protein kinase 2)
- LOC109716005 (probable LRR receptor-like serine/threonine-protein kinase At4g26540)
